Organism: Candidatus Fonsibacter ubiquis LSUCC0530, genome GCF_002688585.1 (Alphaproteobacteria); 10 of 21 orthologous groups of one pathway present.

- TufA, Translation elongation factor EF-Tu, a GTPase (COG0050): CR143_RS02225 (WP_099340218.1, 395 aa)
- Pth, Peptidyl-tRNA hydrolase (COG0193; EC 3.1.1.29): CR143_RS04450 (WP_099340632.1, 185 aa)
- PrfA, Protein chain release factor RF1 (COG0216): CR143_RS00945 (WP_099339986.1, 358 aa)
- Efp, Translation elongation factor P (EF-P)/translation initiation factor 5A (eIF-5A) (COG0231): CR143_RS01435 (WP_099340073.1, 187 aa)
- Tsf, Translation elongation factor EF-Ts (COG0264): CR143_RS03265 (WP_099340407.1, 305 aa)
- InfC, Translation initiation factor IF-3 (COG0290): CR143_RS04935 (WP_315861506.1, 188 aa)
- InfA, Translation initiation factor IF-1 (COG0361): CR143_RS04790 (WP_017943710.1, 72 aa)
- FusA, Translation elongation factor EF-G, a GTPase (COG0480): CR143_RS02285 (WP_099340229.1, 691 aa)
- InfB, Translation initiation factor IF-2, a GTPase (COG0532): CR143_RS06250 (WP_099340967.1, 738 aa)
- PrfB, Protein chain release factor PrfB (COG1186): CR143_RS03555 (WP_099340462.1, 364 aa)
Not found in this genome: SUI1 (COG0023), SUI2 (COG1093), GCD2 (COG1184), eRF1 (COG1503), GCD7 (COG1601), TIF6 (COG1976), EFB1 (COG2092), SelB (COG3276), PrfC (COG4108), TEF1 (COG5256), GCD11 (COG5257)

Pathway or system: Translation factors.
